# LOC105166028 targets

Organism: Sesamum indicum
Source: PlantRegMap
Method: promoter motif matches that lie in conserved elements or pass the FunTFBS conservation filter

Targets with a functional binding site (FunTFBS) (17):
LOC105155953 LOC105172174 LOC105163588 LOC105170141 LOC105167665 LOC105165819 LOC105169802 LOC105175635 LOC105160495 LOC105158190 LOC105177524 LOC105178469 LOC105157125 LOC105156490 LOC105160771 LOC105169099 LOC105161417

Targets with a motif in a conserved element (46):
LOC105157524, LOC105158000, LOC105158261, LOC105158390, LOC105158828, LOC105159011, LOC105159558, LOC105159616, LOC105159973, LOC105159975, LOC105160112, LOC105160298, LOC105161447, LOC105162243, LOC105162384, LOC105162395, LOC105162566, LOC105162998, LOC105163404, LOC105164275, LOC105164668, LOC105165663, LOC105166325, LOC105167140, LOC105168035,
LOC105168212, LOC105168213, LOC105168383, LOC105168495, LOC105169459, LOC105169843, LOC105170426, LOC105171121, LOC105171575, LOC105171826, LOC105172386, LOC105173103, LOC105174159, LOC105176052, LOC105176145, LOC105176342, LOC105176627, LOC105179221, LOC105179320, LOC105179737, TRNAK-UUU

Product: transcription factor E2FC
